# Vesicle trafficking > post-Golgi trafficking > target membrane fusion > membrane fusion complexes > Qb-type SNARE components

Organism: Chlamydomonas reinhardtii
Source: MapMan bin assignment (PLAZA 5.0)

Vesicle trafficking > post-Golgi trafficking > target membrane fusion > membrane fusion complexes > Qb-type SNARE components > VTI-group component (1):
CHLRE_13g577500v5

Vesicle trafficking > post-Golgi trafficking > target membrane fusion > membrane fusion complexes > Qb-type SNARE components > membrin-group component (1):
- CHLRE_12g554200v5 (uncharacterized protein)

Vesicle trafficking > post-Golgi trafficking > target membrane fusion > membrane fusion complexes > Qb-type SNARE components > GOS-group component (1):
- CHLRE_06g280900v5 (uncharacterized protein)

Vesicle trafficking > post-Golgi trafficking > target membrane fusion > membrane fusion complexes > Qb-type SNARE components > NPSN-group component (1):
CHLRE_07g342050v5

Vesicle trafficking > post-Golgi trafficking > target membrane fusion > membrane fusion complexes > Qb-type SNARE components > Sec20-group component (1):
- CHLRE_02g090650v5 (uncharacterized protein)

Identifier: 22.3.5.1.2
Parent bin: Vesicle trafficking > post-Golgi trafficking > target membrane fusion > membrane fusion complexes
Child terms with annotated genes: Vesicle trafficking > post-Golgi trafficking > target membrane fusion > membrane fusion complexes > Qb-type SNARE components > VTI-group component (1); Vesicle trafficking > post-Golgi trafficking > target membrane fusion > membrane fusion complexes > Qb-type SNARE components > membrin-group component (1); Vesicle trafficking > post-Golgi trafficking > target membrane fusion > membrane fusion complexes > Qb-type SNARE components > GOS-group component (1); Vesicle trafficking > post-Golgi trafficking > target membrane fusion > membrane fusion complexes > Qb-type SNARE components > NPSN-group component (1); Vesicle trafficking > post-Golgi trafficking > target membrane fusion > membrane fusion complexes > Qb-type SNARE components > Sec20-group component (1)
